Pyruvate fermentation to lactate in Microbacterium saperdae

Class: Fermentation. Proteins placed by automatic annotation (unreviewed entries).

Sub-pathway: (S)-lactate from pyruvate
Step 1 of 1: L-lactate dehydrogenase (EC 1.1.1.27). Genes: ldh (FB560_1608, A0A543BMC9)
  (S)-lactate + NAD(+) = pyruvate + NADH + H(+) [RHEA:23444]
